L-valine biosynthesis in Pectobacterium carotovorum subsp. carotovorum PC1

Class: Amino-acid biosynthesis. Proteins placed by automatic annotation (unreviewed entries).

Sub-pathway: L-valine from pyruvate
Step 1 of 4: acetolactate synthase (EC 2.2.1.6). Genes: PC1_3604 (C6DEV5), PC1_3605 (C6DEV6), PC1_3624 (C6DEX5), PC1_3625 (C6DEX6), PC1_4032 (C6DHH4)
  2 pyruvate + H(+) = (2S)-2-acetolactate + CO2 [RHEA:25249]
Step 4 of 4: branched-chain-amino-acid transaminase (EC 2.6.1.42). Genes: ilvE (PC1_4030, C6DHH2)
  L-valine + 2-oxoglutarate = 3-methyl-2-oxobutanoate + L-glutamate [RHEA:24813]
  L-isoleucine + 2-oxoglutarate = (S)-3-methyl-2-oxopentanoate + L-glutamate [RHEA:24801]
  L-leucine + 2-oxoglutarate = 4-methyl-2-oxopentanoate + L-glutamate [RHEA:18321]
